Selenocysteinyl-tRNA(Sec) biosynthesis in Parafrankia irregularis

Class: Aminoacyl-tRNA biosynthesis. Proteins placed by automatic annotation (unreviewed entries).

Sub-pathway: selenocysteinyl-tRNA(Sec) from L-seryl-tRNA(Sec) (bacterial route)
Step 1 of 1: L-seryl-tRNA(Sec) selenium transferase (EC 2.9.1.1). Genes: selA (Ga0074812_102171, A0A0S4QF37)
  L-seryl-tRNA(Sec) + selenophosphate + H(+) = L-selenocysteinyl-tRNA(Sec) + phosphate [RHEA:22728]
